A KEGG organism pathway
Organism: Marisediminicola antarctica (Prokaryotes > Bacteria > Actinomycetota > Marisediminicola)
Derived from the reference map by orthology, which does not show that the pathway is active here.

[Reaction sequence 1]
(1) 5-Phospho-alpha-D-ribose 1-diphosphate <=> 1-(5-Phospho-D-ribosyl)-ATP. 1-(5-Phospho-D-ribosyl)-ATP + Diphosphate <=> ATP + 5-Phospho-alpha-D-ribose 1-diphosphate (R01071, EC 2.4.2.17). Catalysed by ATP phosphoribosyltransferase: BHD05_10500.
(2) 1-(5-Phospho-D-ribosyl)-ATP => Phosphoribosyl-AMP. 1-(5-Phospho-D-ribosyl)-ATP + H2O <=> Phosphoribosyl-AMP + Diphosphate (R04035, EC 3.6.1.31). Catalysed by phosphoribosyl-ATP pyrophosphohydrolase: BHD05_10495.
(3) Phosphoribosyl-AMP => 5-(5-Phospho-D-ribosylaminoformimino)-1-(5-phosphoribosyl)-imidazole-4-carboxamide. Phosphoribosyl-AMP + H2O <=> 5-(5-Phospho-D-ribosylaminoformimino)-1-(5-phosphoribosyl)-imidazole-4-carboxamide (R04037, EC 3.5.4.19). Catalysed by phosphoribosyl-AMP cyclohydrolase: BHD05_10510.
(4) 5-(5-Phospho-D-ribosylaminoformimino)-1-(5-phosphoribosyl)-imidazole-4-carboxamide <=> N-(5'-Phospho-D-1'-ribulosylformimino)-5-amino-1-(5''-phospho-D-ribosyl)-4-imidazolecarboxamide (R04640, EC 5.3.1.16). Catalysed by phosphoribosyl isomerase A: BHD05_13015.
(5) N-(5'-Phospho-D-1'-ribulosylformimino)-5-amino-1-(5''-phospho-D-ribosyl)-4-imidazolecarboxamide => D-erythro-1-(Imidazol-4-yl)glycerol 3-phosphate. N-(5'-Phospho-D-1'-ribulosylformimino)-5-amino-1-(5''-phospho-D-ribosyl)-4-imidazolecarboxamide + L-Glutamine <=> D-erythro-1-(Imidazol-4-yl)glycerol 3-phosphate + 1-(5'-Phosphoribosyl)-5-amino-4-imidazolecarboxamide + L-Glutamate (R04558, EC 4.3.2.10). Catalysed by imidazole glycerol-phosphate synthase subunit HisF: BHD05_10505; imidazole glycerol-phosphate synthase subunit HisH: BHD05_13020.
(6) D-erythro-1-(Imidazol-4-yl)glycerol 3-phosphate => 3-(Imidazol-4-yl)-2-oxopropyl phosphate. D-erythro-1-(Imidazol-4-yl)glycerol 3-phosphate <=> 3-(Imidazol-4-yl)-2-oxopropyl phosphate + H2O (R03457, EC 4.2.1.19). Catalysed by imidazoleglycerol-phosphate dehydratase: BHD05_13025.
(7) 3-(Imidazol-4-yl)-2-oxopropyl phosphate <=> L-Histidinol phosphate. L-Histidinol phosphate + 2-Oxoglutarate <=> 3-(Imidazol-4-yl)-2-oxopropyl phosphate + L-Glutamate (R03243, EC 2.6.1.9). Catalysed by histidinol-phosphate aminotransferase: BHD05_02065, BHD05_13030.
(8) L-Histidinol phosphate => L-Histidinol. L-Histidinol phosphate + H2O <=> L-Histidinol + Orthophosphate (R03013, EC 3.1.3.15). Catalysed by histidinol-phosphatase: BHD05_07535.
(9) L-Histidinol => L-Histidinal. L-Histidinol + NAD+ <=> L-Histidinal + NADH + H+ (R03012, EC 1.1.1.23). Catalysed by histidinol dehydrogenase: BHD05_11530.
(10) L-Histidinal => L-Histidine. L-Histidinal + H2O + NAD+ <=> L-Histidine + NADH + H+ (R01163, EC 1.1.1.23). Catalysed by histidinol dehydrogenase: BHD05_11530.

[Reaction sequence 2 (genes listed for only part of it)]
(1) L-Histidine => Urocanate. L-Histidine <=> Urocanate + Ammonia (R01168, EC 4.3.1.3). Catalysed by histidine ammonia-lyase: BHD05_04610.
(2) Urocanate => 4-Imidazolone-5-propanoate. 4-Imidazolone-5-propanoate <=> Urocanate + H2O (R02914, EC 4.2.1.49). Catalysed by urocanate hydratase: BHD05_04615.
(3) 4-Imidazolone-5-propanoate => N-Formimino-L-glutamate. 4-Imidazolone-5-propanoate + H2O <=> N-Formimino-L-glutamate (R02288, EC 3.5.2.7). Catalysed by imidazolonepropionase: BHD05_04625.
(4) N-Formimino-L-glutamate => N-Formyl-L-glutamate. Reaction R02286. No gene is listed for this step.
(5) N-Formyl-L-glutamate => L-Glutamate. Reaction R00525. No gene is listed for this step.
* Alternative to steps 4-5: N-Formimino-L-glutamate => L-Glutamate. N-Formimino-L-glutamate + H2O <=> L-Glutamate + Formamide (R02285, EC 3.5.3.8). Catalysed by formiminoglutamase: BHD05_04620.

[Further reactions]
* Imidazole-4-acetaldehyde => Imidazole-4-acetate. Imidazole-4-acetaldehyde + NAD+ + H2O <=> Imidazole-4-acetate + NADH + H+ (R04065, EC 1.2.1.3). Catalysed by aldehyde dehydrogenase (NAD+): BHD05_01710, BHD05_13690.

The pathway described above: Histidine metabolism - Marisediminicola antarctica
KEGG pathway mant00340
Class: Metabolism > Amino acid metabolism

[Modules complete in this genome]
* Histidine biosynthesis, PRPP => histidine (M00026)
* Histidine degradation, histidine => N-formiminoglutamate => glutamate (M00045)
